N-acetylneuraminate metabolism in Micrurus fulvius

Class: Amino-sugar metabolism. Proteins placed by automatic annotation (unreviewed entries).

Member: N-acylneuraminate cytidylyltransferase (EC 2.7.7.43). Genes: U3F8N4
  an N-acylneuraminate + CTP = a CMP-N-acyl-beta-neuraminate + diphosphate [RHEA:11344]
